Organism: Pangasianodon hypophthalmus. Proteins placed by automatic annotation (unreviewed entries).

Member: small monomeric GTPase (EC 3.6.5.2). Genes: PHYPO_G00048510 (A0A5N5MGJ6), PHYPO_G00036710 (A0A5N5MN91)
  GTP + H2O = GDP + phosphate + H(+) [RHEA:19669]
Member: non-specific serine/threonine protein kinase (EC 2.7.11.1). Genes: PHYPO_G00234890 (A0A5N5NKC9)
  L-threonyl-[protein] + ATP = O-phospho-L-threonyl-[protein] + ADP + H(+) [RHEA:46608]
  L-seryl-[protein] + ATP = O-phospho-L-seryl-[protein] + ADP + H(+) [RHEA:17989]
Other members. Genes: PHYPO_G00186630 (A0A5N5JI38), PHYPO_G00170810 (A0A5N5JIG4), PHYPO_G00167190 (A0A5N5JIZ9), PHYPO_G00158090 (A0A5N5JSZ9), PHYPO_G00158020 (A0A5N5JTA5), PHYPO_G00161520 (A0A5N5JTD5), PHYPO_G00159500 (A0A5N5JYN6), PHYPO_G00150320 (A0A5N5K0M5), PHYPO_G00151470 (A0A5N5K0S6), PHYPO_G00147120 (A0A5N5K3M5), PHYPO_G00147050 (A0A5N5K449), PHYPO_G00158620 (A0A5N5K589), PHYPO_G00146110 (A0A5N5K867), PHYPO_G00140420 (A0A5N5KDT8), PHYPO_G00142160 (A0A5N5KE53), PHYPO_G00142150 (A0A5N5KE64), PHYPO_G00143110 (A0A5N5KED5), PHYPO_G00143490 (A0A5N5KEH3), PHYPO_G00131050 (A0A5N5KK33), PHYPO_G00133710 (A0A5N5KKB5), PHYPO_G00136130 (A0A5N5KKZ4), PHYPO_G00126400 (A0A5N5KRG0), PHYPO_G00128250 (A0A5N5KRU3), PHYPO_G00128380 (A0A5N5KRV2), PHYPO_G00128630 (A0A5N5KRZ9), PHYPO_G00128100 (A0A5N5KSK7), PHYPO_G00118960 (A0A5N5KYM5), PHYPO_G00122750 (A0A5N5KZC5), PHYPO_G00120640 (A0A5N5KZE4), PHYPO_G00122950 (A0A5N5KZW8), PHYPO_G00122820 (A0A5N5L0K7), PHYPO_G00112620 (A0A5N5L2H3), PHYPO_G00114880 (A0A5N5L2Z2), PHYPO_G00114640 (A0A5N5L362), PHYPO_G00117100 (A0A5N5L3R9), PHYPO_G00115470 (A0A5N5L4M6), PHYPO_G00091830 (A0A5N5LAG5), PHYPO_G00092180 (A0A5N5LB41), RNF8 (PHYPO_G00095450, A0A5N5LBA4), PHYPO_G00097700 (A0A5N5LBV3), PHYPO_G00097680 (A0A5N5LBW9), PHYPO_G00097690 (A0A5N5LCV4), PHYPO_G00086670 (A0A5N5LGV1), PHYPO_G00086660 (A0A5N5LH62), PHYPO_G00088150 (A0A5N5LHH7), PHYPO_G00089930 (A0A5N5LHW4), PHYPO_G00090310 (A0A5N5LHZ1), PHYPO_G00087000 (A0A5N5LIM9), PHYPO_G00088160 (A0A5N5LIT1), PHYPO_G00080110 (A0A5N5LLP1), PHYPO_G00080250 (A0A5N5LLT6), PHYPO_G00080820 (A0A5N5LNP2), PHYPO_G00067320 (A0A5N5LTC4), PHYPO_G00067950 (A0A5N5LTF4), PHYPO_G00068640 (A0A5N5LTJ0), PHYPO_G00067180 (A0A5N5LTQ6), PHYPO_G00068040 (A0A5N5LTY6), PHYPO_G00070330 (A0A5N5LU07), PHYPO_G00070750 (A0A5N5LU42), PHYPO_G00069040 (A0A5N5LU62), PHYPO_G00069770 (A0A5N5LU87), PHYPO_G00069870 (A0A5N5LU88), PHYPO_G00075510 (A0A5N5LUZ2), PHYPO_G00073550 (A0A5N5LV50), PHYPO_G00074010 (A0A5N5LV54), PHYPO_G00075000 (A0A5N5LVI4), PHYPO_G00068950 (A0A5N5LVW0), PHYPO_G00069170 (A0A5N5LVX3), PHYPO_G00074490 (A0A5N5LWH8), PHYPO_G00073560 (A0A5N5LWN9), PHYPO_G00061880 (A0A5N5M1A8), PHYPO_G00063340 (A0A5N5M1N1), PHYPO_G00058170 (A0A5N5M330), PHYPO_G00066120 (A0A5N5M469), PHYPO_G00051140 (A0A5N5M589), PHYPO_G00052100 (A0A5N5M5M2), PHYPO_G00053320 (A0A5N5M5V3), PHYPO_G00052060 (A0A5N5M7H0), RNF168 (PHYPO_G00053880, A0A5N5M7N1), PHYPO_G00055450 (A0A5N5M7W7), PHYPO_G00055130 (A0A5N5M815), PHYPO_G00042600 (A0A5N5MFE5), PHYPO_G00042880 (A0A5N5MFL8), PHYPO_G00044910 (A0A5N5MFM8), PHYPO_G00045610 (A0A5N5MGA2), PHYPO_G00042870 (A0A5N5MHK2), PHYPO_G00043000 (A0A5N5MHL0), PHYPO_G00030120 (A0A5N5MJH1), PHYPO_G00035740 (A0A5N5MKF8), PHYPO_G00036390 (A0A5N5MKT4), PHYPO_G00037130 (A0A5N5MKZ5), PHYPO_G00037230 (A0A5N5ML02), PHYPO_G00037340 (A0A5N5ML88), PHYPO_G00034630 (A0A5N5MMN6), PHYPO_G00025210 (A0A5N5MVH5), PHYPO_G00023670 (A0A5N5MVM9), PHYPO_G00028190 (A0A5N5MY89), PHYPO_G00015990 (A0A5N5N416), PHYPO_G00018560 (A0A5N5N558), PHYPO_G00014380 (A0A5N5N5X7), PHYPO_G00239310 (A0A5N5NE00), PHYPO_G00243130 (A0A5N5NEC9), PHYPO_G00244720 (A0A5N5NG37), PHYPO_G00230340 (A0A5N5NID8), PHYPO_G00232860 (A0A5N5NJY0), PHYPO_G00235370 (A0A5N5NKX2), PHYPO_G00238710 (A0A5N5NKX5), PHYPO_G00236800 (A0A5N5NML7), PHYPO_G00220020 (A0A5N5NUT7), PHYPO_G00220450 (A0A5N5NVV5), PHYPO_G00222520 (A0A5N5NWC4), PHYPO_G00224340 (A0A5N5NWR5), PHYPO_G00221540 (A0A5N5NX47), PHYPO_G00224700 (A0A5N5NX49), PHYPO_G00227660 (A0A5N5NX66), PHYPO_G00227780 (A0A5N5NX76), PHYPO_G00225760 (A0A5N5NXY2), PHYPO_G00211340 (A0A5N5P484), PHYPO_G00211470 (A0A5N5P4Y5), PHYPO_G00212780 (A0A5N5P584), PHYPO_G00214190 (A0A5N5P6H8), PHYPO_G00215830 (A0A5N5P6R9), PHYPO_G00200120 (A0A5N5PAY0), PHYPO_G00201480 (A0A5N5PB17), PHYPO_G00201800 (A0A5N5PB39), PHYPO_G00205750 (A0A5N5PBL8), PHYPO_G00208300 (A0A5N5PC58), PHYPO_G00208080 (A0A5N5PCH9), PHYPO_G00202990 (A0A5N5PDJ8), PHYPO_G00206260 (A0A5N5PE42), PHYPO_G00190130 (A0A5N5PHA3), PHYPO_G00195460 (A0A5N5PIM7), PHYPO_G00197420 (A0A5N5PIU6), PHYPO_G00189360 (A0A5N5PJW7), PHYPO_G00189880 (A0A5N5PJZ5), PHYPO_G00197200 (A0A5N5PKG7), PHYPO_G00199560 (A0A5N5PKH8), PHYPO_G00177550 (A0A5N5PPQ2), PHYPO_G00181020 (A0A5N5PQE3), PHYPO_G00182280 (A0A5N5PQM5), PHYPO_G00182120 (A0A5N5PQT6), PHYPO_G00174610 (A0A5N5PR51), PHYPO_G00181320 (A0A5N5PRY6), PHYPO_G00181300 (A0A5N5PSE6), PHYPO_G00104210 (A0A5N5PWY2), PHYPO_G00099730 (A0A5N5PXL4), PHYPO_G00108270 (A0A5N5PXR5), PHYPO_G00099640 (A0A5N5PY49), PHYPO_G00100100 (A0A5N5PY83), PHYPO_G00101860 (A0A5N5PY99), PHYPO_G00102320 (A0A5N5PYD8), PHYPO_G00102560 (A0A5N5PYF5), PHYPO_G00104240 (A0A5N5PYJ1), PHYPO_G00107850 (A0A5N5PZU1), PHYPO_G00002940 (A0A5N5Q3Y9), PHYPO_G00002820 (A0A5N5Q411), PHYPO_G00003030 (A0A5N5Q427), PHYPO_G00005290 (A0A5N5Q452), PHYPO_G00004360 (A0A5N5Q485), PHYPO_G00009760 (A0A5N5Q594), PHYPO_G00002470 (A0A5N5Q5J2), PHYPO_G00005410 (A0A5N5Q5V4), PHYPO_G00009930 (A0A5N5Q773)

Pathway: protein ubiquitination (protein modification) in Pangasianodon hypophthalmus.
